Organism: Manihot esculenta
Source: MapMan bin assignment (MapMan store resource 540)

Genes assigned to this bin (5):
- LOC110603778 (lysine-specific demethylase JMJ18-like)
- LOC110612395 (lysine-specific demethylase JMJ18)
- LOC110621647 (putative lysine-specific demethylase JMJ16)
- LOC110623605 (putative lysine-specific demethylase JMJ16)
- LOC110627356 (putative lysine-specific demethylase JMJ16)

MapMan bin: Chromatin organisation > post-translational histone modification > histone methylation > JmjC-domain histone demethylase activities > histone demethylase (PKDM7)
Identifier: 12.3.1.4.5
Parent bin: Chromatin organisation > post-translational histone modification > histone methylation > JmjC-domain histone demethylase activities
